methylerythritol phosphate pathway I

Organism: Olea europaea var. sylvestris
Source: Oeuropaea_sylvestrisCyc enzyme list, placed on PMN pathways by enzyme name (computationally predicted pathway/genome database)

Steps:
1. H+ + pyruvate + D-glyceraldehyde 3-phosphate => 1-deoxy-D-xylulose 5-phosphate + CO2 (EC 2.2.1.7; DXS-RXN)
   enzyme: 1-deoxy-D-xylulose-5-phosphate synthase, encoded by Oeu012261.1, Oeu010959.1, Oeu003811.1, Oeu032332.1, Oeu029281.1
2. 1-deoxy-D-xylulose 5-phosphate + NADPH + H+ => 2-C-methyl-D-erythritol 4-phosphate + NADP+ (EC 1.1.1.267; DXPREDISOM-RXN)
   enzyme: 1-deoxy-D-xylulose 5-phosphate reductoisomerase, encoded by Oeu012261.1, Oeu035988.1, Oeu037632.1, Oeu040829.1, Oeu032332.1
3. H+ + 2-C-methyl-D-erythritol 4-phosphate + CTP => 4-(cytidine 5'-diphospho)-2-C-methyl-D-erythritol + diphosphate (EC 2.7.7.60; 2.7.7.60-RXN)
   enzyme: 2-C-methyl-D-erythritol 4-phosphate cytidylyltransferase, encoded by Oeu000159.1
4. 4-(cytidine 5'-diphospho)-2-C-methyl-D-erythritol + ATP => H+ + 2-phospho-4-(cytidine 5'-diphospho)-2-C-methyl-D-erythritol + ADP (EC 2.7.1.148; 2.7.1.148-RXN)
   enzyme: 4-(cytidine 5'-diphospho)-2-C-methyl-D-erythritol kinase, encoded by Oeu063625.1
5. 2-phospho-4-(cytidine 5'-diphospho)-2-C-methyl-D-erythritol => 2-C-methyl-D-erythritol-2,4-cyclodiphosphate + CMP (EC 4.6.1.12; RXN0-302)
   enzyme: 2-C-methyl-D-erythritol 2,4-cyclodiphosphate synthase, encoded by Oeu042360.2
6. 2-C-methyl-D-erythritol-2,4-cyclodiphosphate + a reduced flavodoxin => (E)-4-hydroxy-3-methylbut-2-en-1-yl diphosphate + an oxidized flavodoxin + H2O + H+ (EC 1.17.7.3; RXN-15878)
   no enzyme is linked to this step in the database
7. (E)-4-hydroxy-3-methylbut-2-en-1-yl diphosphate + 2 reduced ferredoxin [iron-sulfur] cluster + 2 H+ => 3-methylbut-3-en-1-yl diphosphate + 2 oxidized ferredoxin [iron-sulfur] cluster + H2O (EC 1.17.7.4; ISPH2-RXN)
   enzyme: isopentenyl-diphosphate:NAD(P)+ oxidoreductase, encoded by Oeu010563.1, Oeu027591.1, Oeu021891.1, Oeu047352.1
8. 3-methylbut-3-en-1-yl diphosphate <=> prenyl diphosphate (EC 5.3.3.2; IPPISOM-RXN)
   enzyme: isopentenyl-diphosphate Delta-isomerase, encoded by Oeu057158.1, Oeu023172.1, Oeu046895.1
9. (E)-4-hydroxy-3-methylbut-2-en-1-yl diphosphate + 2 reduced ferredoxin [iron-sulfur] cluster + 2 H+ => prenyl diphosphate + 2 oxidized ferredoxin [iron-sulfur] cluster + H2O (EC 1.17.7.4; RXN0-884)
   enzyme: dimethylallyl-diphosphate:NAD(P)+ oxidoreductase, encoded by Oeu010563.1, Oeu027591.1, Oeu021891.1, Oeu047352.1
   follows step 6

Genes (18): Oeu012261.1, Oeu010959.1, Oeu003811.1, Oeu032332.1, Oeu029281.1, Oeu035988.1, Oeu037632.1, Oeu040829.1, Oeu000159.1, Oeu063625.1, Oeu042360.2, Oeu010563.1, Oeu027591.1, Oeu021891.1, Oeu047352.1, Oeu057158.1, Oeu023172.1, Oeu046895.1

Identifier: NONMEVIPP-PWY
Synonyms: nonmevalonate isopentenyl diphosphate biosynthesis; methylerythritol phosphate degradation; MEP degradation; deoxyxylulose phosphate pathway; DOXP pathway; Rohmer pathway; isopentenyl diphosphate biosynthesis -- mevalonate-independent; nonmevalonate isoprenoid pathway; MEP pathway
Pathway class: Methylerythritol Phosphate Pathways
Part of: superpathway of geranylgeranyl diphosphate biosynthesis II (via MEP)
Linked pathways: 3-methylbut-3-en-1-yl diphosphate -> geranyl diphosphate biosynthesis -> Polyprenyl Biosynthesis; prenyl diphosphate -> geranyl diphosphate biosynthesis; D-glyceraldehyde 3-phosphate -> Glycolysis; pyruvate -> Glycolysis
Evidence in the reference record: experimental

Summary (from the reference record of this pathway):
General Information: The biosynthesis of isopentenyl diphosphate (IPP) occurs via two distinct routes: the mevalonate pathway I (MVA pathway) and the methylerythritol phosphate pathway I (MEP pathway, this pathway). In the former, IPP is synthesized from the condensation of three acetyl-CoA molecules; in contrast, in the MEP pathway IPP is synthesized via the condensation of pyruvate and D-glyceraldehyde 3-phosphate. For many years, the MVA pathway was considered to be the sole source of IPP in all living organisms, however, several inconsistencies led to the discovery of the MEP pathway in bacteria and plants. In plants the MVA pathway is located in the cytosol whilst the MEP pathway is found in plastids. In addition to the plastids of plants, the MEP pathway is present in many bacteria. However, it is not present in mammals.
